Lipopolysaccharide biosynthesis in Aquicella siphonis

Class: Bacterial outer membrane biogenesis. Proteins placed by automatic annotation (unreviewed entries).

Member: 3-deoxy-8-phosphooctulonate synthase (EC 2.5.1.55). Genes: kdsA (AQUSIP_10860, A0A5E4PFT9)
  D-arabinose 5-phosphate + phosphoenolpyruvate + H2O = 3-deoxy-alpha-D-manno-2-octulosonate-8-phosphate + phosphate [RHEA:14053]
